One subsystem of EMBL GEMs Pseudomonas marincola JCM 14761, a genome-scale metabolic model of Pseudomonas marincola JCM 14761: 32 reactions and 39 genes.
The model file names no subsystems; reactions are grouped by the subsystem or pathway that their identifiers have in BiGG, VMH, KEGG or MetaCyc, so a group may be only a fragment of its pathway.

1. Arsenate reductase, EC 1.20.4.1
   Arsenate + 2 Reduced glutathione → Arsenite + Oxidized glutathione + H2O  (cytosol)
   Genes: WP_090513221.1

2. Calcium / sodium antiporter (1:1)
   Calcium [cytosol] + Sodium [periplasm] ⇌ Sodium [cytosol] + Calcium [periplasm]
   Genes: WP_090509693.1

3. Chloride transport out via proton antiport (2:1) (periplasm)
   H+ [cytosol] + 2 Chloride [periplasm] → 2 Chloride [cytosol] + H+ [periplasm]
   Genes: WP_090509608.1

4. Cuprous Oxidase (Cu+1), EC 1.16.3
   4 Cu+ + 4 H+ + O2 → 4 Cu2+ + 2 H2O  (periplasm)
   Genes: WP_090509854.1

5. Copper transport in via permease (no H+)
   Cu2+ [periplasm] → Cu2+ [cytosol]
   Genes: WP_090512146.1

6. FMNH2-dependent monooxygenase (methanesulfonate), EC 1.14.14.5
   Reduced FMN + Methanesulfonate + O2 → Formaldehyde + FMN + H+ + H2O + Sulfite  (cytosol)

7. Magnesium (Mg+2) ABC transporter (ubtake, periplasm), EC 3.6.3.2
   ATP [cytosol] + H2O [cytosol] + Magnesium [periplasm] → ADP [cytosol] + H+ [cytosol] + Magnesium [cytosol] + Phosphate [cytosol]
   Genes: WP_069899378.1 or WP_090512488.1

8. Molybdate transport via ABC system (periplasm), EC 3.6.3.29
   ATP [cytosol] + H2O [cytosol] + Molybdate [periplasm] → ADP [cytosol] + H+ [cytosol] + Molybdate [cytosol] + Phosphate [cytosol]
   Genes: (WP_069898013.1 and WP_069899604.1 and WP_069899721.1) or (WP_069902252.1 and WP_090514351.1 and WP_090514355.1) or (WP_069898013.1 and WP_069899604.1 and WP_069899721.1 and WP_090509014.1) or (WP_069899604.1 and WP_069899721.1 and WP_090509014.1 and WP_090515127.1)

9. Sodium transport out via proton antiport (cytoplasm to periplasm)
   Sodium [cytosol] + H+ [periplasm] → H+ [cytosol] + Sodium [periplasm]
   Genes: WP_069898997.1 or WP_090508957.1 or WP_090509101.1 or WP_090511037.1

10. Ammonia reversible transport (periplasm)
   Ammonium [periplasm] ⇌ Ammonium [cytosol]
   Genes: WP_069898496.1 (can also be spontaneous)

11. Nickle (Ni+2) transport out via proton antiport (periplasm)
   Nickel [cytosol] + H+ [periplasm] → H+ [cytosol] + Nickel [periplasm]
   Genes: WP_090509140.1 or WP_090514112.1

12. Nitrate transport in via nitrite antiport (periplasm)
   Nitrite [cytosol] + Nitrate [periplasm] → Nitrate [cytosol] + Nitrite [periplasm]
   Genes: WP_069899253.1

13. NO transport (diffusion)
   Nitric oxide [periplasm] ⇌ Nitric oxide [cytosol]
   Genes: none (spontaneous)

14. O2 transport via diffusion (periplasm)
   O2 [periplasm] ⇌ O2 [cytosol]
   Genes: none (spontaneous)

15. Phosphate transport via ABC system (uptake, periplasm), EC 3.6.3.27
   ATP [cytosol] + H2O [cytosol] + Phosphate [periplasm] → ADP [cytosol] + H+ [cytosol] + 2 Phosphate [cytosol]
   Genes: WP_069899952.1 and WP_090512345.1 and WP_090512347.1 and WP_090512350.1

16. Sulfate transport via ABC system (periplasm), EC 3.6.3.25
   ATP [cytosol] + H2O [cytosol] + Sulfate [periplasm] → ADP [cytosol] + H+ [cytosol] + Phosphate [cytosol] + Sulfate [cytosol]
   Genes: (WP_069898013.1 and WP_069899604.1 and WP_069899721.1) or (WP_069902252.1 and WP_090514351.1 and WP_090514355.1) or (WP_069898013.1 and WP_069899604.1 and WP_069899721.1 and WP_090509014.1) or (WP_069899604.1 and WP_069899721.1 and WP_090509014.1 and WP_090515127.1) or (WP_090509012.1 and WP_090513973.1 and WP_090513977.1 and WP_090513981.1)

17. Thiosulfate transport via ABC system (periplasm), EC 3.6.3.25
   ATP [cytosol] + H2O [cytosol] + Thiosulfate [periplasm] → ADP [cytosol] + H+ [cytosol] + Phosphate [cytosol] + Thiosulfate [cytosol]
   Genes: (WP_069898013.1 and WP_069899604.1 and WP_069899721.1) or (WP_069898013.1 and WP_069899604.1 and WP_069899721.1 and WP_090509014.1) or (WP_069899604.1 and WP_069899721.1 and WP_090509014.1 and WP_090515127.1) or (WP_090509012.1 and WP_090513973.1 and WP_090513977.1 and WP_090513981.1)

18. Cadmium (Cd+2) transport out via proton antiport (periplasm)
   Cadmium [cytosol] + H+ [periplasm] → H+ [cytosol] + Cadmium [periplasm]
   Genes: WP_090509140.1 or WP_090514112.1

19. Cadmium (+2) transport in via permease (no H+)
   Cadmium [periplasm] → Cadmium [cytosol]
   Genes: WP_090512146.1

20. Cobalt (Co+2) transport out via proton antiport (periplasm)
   Co2+ [cytosol] + H+ [periplasm] → H+ [cytosol] + Co2+ [periplasm]
   Genes: WP_090509140.1 or WP_090514112.1

21. Cobalt transport in via permease (no H+)
   Co2+ [periplasm] → Co2+ [cytosol]
   Genes: WP_090512146.1

22. Iron (II) transport via ABC system (periplasm)
   ATP [cytosol] + H2O [cytosol] + Fe2+ [periplasm] → ADP [cytosol] + Fe2+ [cytosol] + H+ [cytosol] + Phosphate [cytosol]
   Genes: WP_069899654.1

23. Iron (Fe+2) transport out via proton antiport (periplasm)
   Fe2+ [cytosol] + H+ [periplasm] → H+ [cytosol] + Fe2+ [periplasm]
   Genes: WP_090509140.1

24. Iron (+2) transport in via permease (no H+)
   Fe2+ [periplasm] → Fe2+ [cytosol]
   Genes: WP_090512146.1

25. Ferroxidase, EC 1.16.3.1
   4 Fe2+ + 4 H+ + O2 → 4 Fe3+ + 2 H2O  (periplasm)
   Genes: WP_090509854.1

26. Potassium transport in via proton symport (periplasm)
   H+ [periplasm] + Potassium [periplasm] → H+ [cytosol] + Potassium [cytosol]
   Genes: WP_069900071.1 or (WP_069900071.1 and WP_090510457.1)

27. Potassium transport out via proton antiport (periplasm)
   Potassium [cytosol] + H+ [periplasm] → H+ [cytosol] + Potassium [periplasm]
   Genes: WP_090508866.1 or WP_090509101.1 or WP_090509473.1 or WP_090511037.1

28. Manganese (Mn+2) transport out via proton antiport (periplasm)
   Mn2+ [cytosol] + H+ [periplasm] → H+ [cytosol] + Mn2+ [periplasm]
   Genes: WP_090509140.1 or WP_090514112.1

29. Manganese transport in via permease (no H+)
   Mn2+ [periplasm] → Mn2+ [cytosol]
   Genes: WP_090512146.1

30. Zinc (Zn+2) transport out via proton antiport (periplasm)
   Zinc [cytosol] + H+ [periplasm] → H+ [cytosol] + Zinc [periplasm]
   Genes: WP_090509140.1 or WP_090514112.1

31. Zinc transport in via permease (no H+)
   Zinc [periplasm] → Zinc [cytosol]
   Genes: WP_090512146.1

32. Zinc (Zn+2) transport via ABC system (periplasm), EC 3.6.3.5
   ATP [cytosol] + H2O [cytosol] + Zinc [periplasm] → ADP [cytosol] + H+ [cytosol] + Phosphate [cytosol] + Zinc [cytosol]
   Genes: WP_069900916.1 and WP_090512590.1 and WP_090512592.1

Subsystem: Inorganic Ion Transport and Metabolism